2489010.4 (emmamglass/ProbioticsAndWomensHealth), a genome-scale metabolic model of Klebsiella africana: subsystems with one or two reactions
The model file names no subsystems; reactions are grouped by the subsystem or pathway that their identifiers have in BiGG, VMH, KEGG or MetaCyc, so a group may be only a fragment of its pathway.
The model names genes by KEGG entries, such as kva:Kvar_4248. These are probably homologs, not this organism's own genes.

1. Carbonic acid hydro-lyase, EC 4.2.1.1
   H2CO3 + H+ <-> H2O + CO2  (cytosol)
   Genes: kva:Kvar_4248 or dey:HYN24_00520 or alg:AQULUS_11450 or sur:STAUR_2177 or npn:JI59_07570 or kpn:KPN_02014 or scn:Solca_1877 or eae:EAE_09875
Subsystem: cyanate degradation

1. epsilon-Caprolactone lactonohydrolase, EC 3.1.1.-, 3.1.1.17
   2-Oxepanone + H2O -> 6-Hydroxyhexanoate + H+  (cytosol)
   Genes: palg:HFP57_06675 or kqv:B8P98_00665 or lmoi:VV02_08280 or kphy:AOZ06_24390 or lmoi:VV02_16325
2. N-cyclohexylformamide hydro-lyase, EC 4.2.1.103
   N-Cyclohexylformamide + H+ <-> Cyclohexyl isocyanide + H2O  (cytosol)
   Genes: sqz:FQU76_29230 or mmr:Mmar10_2904 or pft:JBW_03146 or tgr:Tgr7_1680
Subsystem: Caprolactam degradation

1. R06113, EC 3.2.1.122, 3.2.1.93
   H2O + Trehalose 6-phosphate <-> beta-D-Glucose + beta-D-Glucose 6-phosphate  (cytosol)
   Genes: kpu:KP1_5462 or kpm:KPHS_26220 or kpx:PMK1_02119
Subsystem: trehalose degradation I (low osmolarity)

1. Atp:3'-Dephospho-Coa 5-Triphosphoribosyltransferase, EC 2.4.2.52, 2.7.8.25
   Dephospho-CoA + ATP <-> 2'-(5''-triphosphoribosyl)-3'-dephospho-CoA + Adenine  (cytosol)
   Genes: auh:AWM75_07060 or kva:Kvar_4351 or aeu:ACEE_04550 or ebu:CUC76_03185
Subsystem: citrate lyase activation

1. trans-Aconitate delta2-delta3-isomerase, EC 5.3.3.7
   trans-Aconitate <-> cis-Aconitate  (cytosol)
   Genes: ppv:NJ69_14215
Subsystem: itaconate biosynthesis II

1. ALAR, EC 5.1.1.1
   L-Alanine <-> D-Alanine  (cytosol)
   Genes: rrs:RoseRS_2559 or kqv:B8P98_10820 or kqv:B8P98_26020
2. ALAALAr, EC 6.3.2.4
   2 D-Alanine + ATP -> Ala-Ala + ADP + Phosphate + H+  (cytosol)
   Genes: kpu:KP1_1182 or elm:ELI_4118 or kqv:B8P98_23245 or gme:Gmet_0415
Subsystem: D-Alanine metabolism

1. FMNH2:NAD+ oxidoreductase, EC 1.5.1.-, 1.5.1.29, 1.5.1.39
   NAD + FMNH2 <-> NADH + FMN + H+  (cytosol)
   Genes: kpn:KPN_04779 or ag:BAE07058 or kpr:KPR_0287
2. FMN reductase, EC 1.5.1.-, 1.5.1.29, 1.5.1.38
   NADPH + FMN + H+ <-> NADP + FMNH2  (cytosol)
   Genes: kqu:AVR78_13650 or ag:BAE07058
Subsystem: Butirosin and neomycin biosynthesis

1. Glu-Trna(Gln):L-Glutamine Amido-Ligase(Adp-Forming), EC 6.3.5.7
   Glu-tRNA(Gln) + H2O + ATP + L-Glutamine <-> Gln-tRNA(Gln) + ADP + Phosphate + L-Glutamate + H+  (cytosol)
   Genes: kqv:B8P98_09800
2. Asp-tRNA(Asn):L-glutamine amido-ligase (ADP-forming), EC 6.3.5.6
   Asn-tRNA(Asn) + ADP + Phosphate + L-Glutamate + 2 H+ <-> Asp-tRNA(Asn) + H2O + ATP + L-Glutamine  (cytosol)
   Genes: kqv:B8P98_09800
Subsystem: Aminoacyl-tRNA biosynthesis

1. Phosphoenolpyruvate:glycerone phosphotransferase, EC 2.7.1.121
   Glycerone + Phosphoenolpyruvate -> Pyruvate + Glycerone-phosphate  (cytosol)
   Genes: kpn:KPN_03496 or kpn:KPN_03495 or rjg:CCGE525_31900 or tpro:Ga0080559_TMP3676 or lne:FZC33_06400 or oan:Oant_4071 or frp:AX769_12110 or kpnk:BN49_0610 or lxl:KDY119_01360
Subsystem: glycerol degradation V

1. Alcohol:Nad+ Oxidoreductase, EC 1.1.1.1
   (2-Naphthyl)methanol + NAD <-> 2-Naphthaldehyde + NADH + H+  (cytosol)
   Genes: trb:HB776_05105 or kqv:B8P98_27300 or kpn:KPN_02199 or hya:HY04AAS1_1631 or rpb:RPB_0946 or nen:NCHU2750_03280 or paj:PAJ_1939 or reh:H16_B1699 or gfe:Gferi_05060 or kpn:KPN_01853 or ecln:ECNIH4_16820 or brh:RBRH_00012 or fla:SY85_15740 or kqv:B8P98_12725
2. 1-Hydroxymethylnaphthalene:Nad+ Oxidoreductase, EC 1.1.1.1
   1-Naphthalenemethanol + NAD <-> 1-Naphthaldehyde + NADH + H+  (cytosol)
   Genes: trb:HB776_05105 or kqv:B8P98_27300 or kpn:KPN_02199 or hya:HY04AAS1_1631 or rpb:RPB_0946 or nen:NCHU2750_03280 or paj:PAJ_1939 or reh:H16_B1699 or gfe:Gferi_05060 or kpn:KPN_01853 or ecln:ECNIH4_16820 or brh:RBRH_00012 or fla:SY85_15740 or kqv:B8P98_12725
Subsystem: Naphthalene degradation

1. Retinol Dehydrogenase, EC 1.1.1.1, 1.1.1.105
   Retinol + NAD <-> Retinal + NADH + H+  (cytosol)
   Genes: trb:HB776_05105 or kqv:B8P98_27300 or hya:HY04AAS1_1631 or rpb:RPB_0946 or nen:NCHU2750_03280 or paj:PAJ_1939 or reh:H16_B1699 or kpn:KPN_01853 or ecln:ECNIH4_16820 or brh:RBRH_00012 or fla:SY85_15740 or kqv:B8P98_12725
Subsystem: Retinol metabolism

1. O3-Acetyl-L-serine acetate-lyase (adding hydrogen sulfide), EC 2.5.1.47
   O-Acetyl-L-serine + Selenide <-> Selenocysteine + Acetate  (cytosol)
   Genes: kqu:AVR78_23380 or kqv:B8P98_21510 or pfla:Pflav_073950 or chel:AL346_18105
Subsystem: superpathway of seleno-compound metabolism

1. D-Arabinose-5-Phosphate Aldose-Ketose-Isomerase, EC 5.3.1.13
   D-Ribulose5-phosphate <-> D-Arabinose5-phosphate  (cytosol)
   Genes: kph:KPNIH24_05180 or kpn:KPN_03043
Subsystem: superpathway of (Kdo)2-lipid A biosynthesis

1. ATP:molybdopterin adenylyltransferase, EC 2.7.7.75
   Molybdopterin + ATP <-> 5'-O-{[({[(5aR,8R,9aR)-2-amino-4-oxo-6-sulfanyl-7-sulfido-3,5,5a,8,9a,10-hexahydro-4H-pyrano[3,2-g]pteridin-8-yl]methoxy}phosphinato)oxy]phosphinato}adenosine + PPi  (cytosol)
   Genes: kqu:AVR78_08240 or kqv:B8P98_19580 or rpne:NCTC8284_03738
2. Adenylyl-Molybdopterin:Molybdate Molybdate Transferase (Amp-Forming), EC 2.10.1.1
   Molybdate + 5'-O-{[({[(5aR,8R,9aR)-2-amino-4-oxo-6-sulfanyl-7-sulfido-3,5,5a,8,9a,10-hexahydro-4H-pyrano[3,2-g]pteridin-8-yl]methoxy}phosphinato)oxy]phosphinato}adenosine + H+ <-> Mo-molybdopterin + H2O + AMP  (cytosol)
   Genes: ssal:SPISAL_00235 or aai:AARI_04680 or kqv:B8P98_19315 or iva:Isova_2221 or lxl:KDY119_02433 or gho:AL542_04300
Subsystem: molybdenum cofactor biosynthesis

1. R09354
   Plicamycin -> 4'-keto-mithramycin + 2 H+  (cytosol)
   Genes: ag:CAK50787
2. rxn04527
   (S)-DNPA + 2 H+ <-> 5-Deoxodihydrokalafungin  (cytosol)
   Genes: sdv:BN159_2506
Subsystem: Biosynthesis of type II polyketide products

1. 3-Hydroxybutanoate:Nad+ Oxidoreductase, Glyoxysome, EC 1.1.1.30
   (R)-3-Hydroxybutanoate + NAD <-> NADH + H+ + Acetoacetate  (cytosol)
   Genes: kpe:KPK_2273
2. Succinyl-Coa:Acetoacetate Coa-Transferase, EC 2.8.3.5
   Acetoacetate + Succinyl-CoA <-> Succinate + Acetoacetyl-CoA  (cytosol)
   Genes: kqv:B8P98_12150 or kpm:KPHS_30320
Subsystem: Synthesis and degradation of ketone bodies

1. Itaconate--CoA ligase (ADP-forming), EC 6.2.1.5
   Itaconate + ATP + CoA <-> Itaconyl-CoA + ADP + Phosphate  (cytosol)
   Genes: kpn:KPN_00734 or eec:EcWSU1_01276
Subsystem: C5-Branched dibasic acid metabolism

1. R05506, EC 2.3.1.-, 2.3.1.16
   Benzoyl acetyl-CoA + CoA <-> Benzoyl-CoA + Acetyl-CoA  (cytosol)
   Genes: kpu:KP1_3974 or kqu:AVR78_05555 or kpp:A79E_2693
Subsystem: Ethylbenzene degradation

1. Cmp-3-Deoxy-D-Manno-Oct-2-Ulosonate:(Kdo)2-Lipid Iva 3-Deoxy-D-Manno-Oct-2-Ulosonate Transferase [(2->8) Glycosidic Bond-Forming], EC 2.4.99.14
   CMP-KDO + kdo2-lipid iva <-> Kdo3-lipid IVA + CMP + H+  (cytosol)
   Genes: kqv:B8P98_00735 or hhl:Halha_2401
Subsystem: Kdo transfer to lipid IVA III (Chlamydia)

1. Glutathione: 15-HPETE oxidoreductase, EC 1.11.1.9
   15(S)-HPETE + 2 GSH -> 15(S)-HETE + H2O + Oxidized glutathione  (cytosol)
   Genes: kqv:B8P98_16390 or kqu:AVR78_19940
2. Glutathione: 5-HPETE oxidoreductase, EC 1.11.1.9
   5(S)-HPETE + 2 GSH -> 5-HETE + H2O + Oxidized glutathione  (cytosol)
   Genes: kqv:B8P98_16390 or kqu:AVR78_19940
Subsystem: Arachidonic acid metabolism

1. Isochorismate pyruvate-hydrolase, EC 3.3.2.1
   H2O + Isochorismate <-> Pyruvate + 2,3-Dihydroxy-2,3-dihydrobenzoate  (cytosol)
   Genes: kqv:B8P98_20620
2. (2S,3S)-2,3-dihydro-2,3-dihydroxybenzoate:NAD+ oxidoreductase, EC 1.3.1.28
   2,3-Dihydroxy-2,3-dihydrobenzoate + NAD -> 2,3-Dihydroxybenzoate + NADH + H+  (cytosol)
   Genes: kpp:A79E_3626
Subsystem: Biosynthesis of siderophore group nonribosomal peptides

1. 1-deoxy-1-imino-D-erythrose 4-phosphate synthase, EC 2.2.1.1
   Aminofructose 6-phosphate + ribose-5-phosphate <-> Iminoerythrose 4-phosphate + Sedoheptulose7-phosphate  (cytosol)
   Genes: kpu:KP1_4645 or apv:Apar_0129 or kpy:KPNIH31_07215 or kpv:KPNIH29_08520 or kqu:AVR78_14695 or kvd:KR75_16080 or kqv:B8P98_07445 or kpn:KPN_00594
Subsystem: Biosynthesis of ansamycins

1. Pyruvate Dehydrogenase, EC 1.2.1.-, 1.2.1.M10, 1.2.4.1
   NAD + CoA + Pyruvate <-> NADH + CO2 + Acetyl-CoA  (cytosol)
   Genes: kpn:KPN_00120 or kpu:KP1_0943 or kpn:KPN_00118 or dca:Desca_0775
Subsystem: pyruvate fermentation to acetate and lactate I

1. 2-Oxoglutarate dehydrogenase complex, EC 1.2.1.M9, 1.2.4.2, 1.8.1.4
   NAD + CoA + 2-Oxoglutarate <-> NADH + CO2 + Succinyl-CoA  (cytosol)
   Genes: kpn:KPN_00120 or kqv:B8P98_19980 or kqv:B8P98_19975
Subsystem: superpathway of cytosolic glycolysis (plants), pyruvate dehydrogenase and TCA cycle

1. 3-Ketolactose Hydrolase, EC 3.2.1.23
   3-Ketolactose + H2O <-> 3-Keto-beta-D-galactose + beta-D-Glucose  (cytosol)
   Genes: fgg:FSB75_17425 or kvd:KR75_20525 or grc:GI584_08315 or kpnk:BN49_2708
Subsystem: lactose degradation II

1. Propionate--Coa Ligase, EC 6.2.1.1, 6.2.1.17
   ATP + CoA + Propionate -> PPi + AMP + H+ + Propionyl-CoA  (cytosol)
   Genes: kpn:KPN_04478 or hyb:Q5W_03760
Subsystem: beta-alanine biosynthesis II

1. Propanoyl-Coa:Nadp+ 2-Oxidoreductase, Nucleus, EC 1.3.1.-, 1.3.1.84
   NADP + Propionyl-CoA <-> NADPH + H+ + Acrylyl-CoA  (cytosol)
   Genes: kqv:B8P98_09760
Subsystem: Carbon fixation pathways in prokaryotes

1. rxn03327, EC 1.21.3.1
   ACV + O2 -> Isopenicillin N + 2 H2O  (cytosol)
   Genes: aab:A4R43_03225 or psuu:Psuf_059690 or sct:SCAT_5683
Subsystem: Penicillin and cephalosporin biosynthesis

1. Gallate:oxygen 3,4-oxidoreductase (decyclizing), EC 1.13.11.3
   Gallate + O2 -> 2-Pyrone-4,6-dicarboxylate + H2O + H+  (cytosol)
   Genes: kva:Kvar_2355 or kpv:KPNIH29_14665
Subsystem: gallate degradation II

1. Udp-N-Acetyl-D-Glucosamine:Undecaprenyl-Phosphate N-Acetyl-D-Glucosamine Phosphotransferase, EC 2.7.8.33
   UDP-N-acetylglucosamine + Undecaprenylphosphate <-> Undecaprenyl diphospho N-acetyl-glucosamine + UMP  (cytosol)
   Genes: kva:Kvar_4944 or gur:Gura_3046
Subsystem: enterobacterial common antigen biosynthesis

1. D-Ribose Pyranase, EC 5.-.-.-, 5.4.99.-, 5.4.99.62
   Ribose <-> beta-D-Ribofuranose  (cytosol)
   Genes: kqv:B8P98_27625
Subsystem: ribose phosphorylation

1. 2,4'-dihydroxyacetophenone oxidoreductase (C-C-bond-cleaving), EC 1.13.11.41
   Resacetophenone + O2 -> Formate + 2 H+ + 4-Hydroxybenzoate  (cytosol)
   Genes: thk:CCZ27_19325
Subsystem: Bisphenol degradation

1. S-adenosyl-L-methionine:3'-demethylstaurosporine O-methyltransferase, EC 2.1.1.139
   3'-Demethylstaurosporine + S-Adenosyl-L-methionine <-> Staurosporine + S-Adenosyl-homocysteine + H+  (cytosol)
   Genes: srn:A4G23_00556
Subsystem: staurosporine biosynthesis

1. 5-androstene-3,17-dione delta5-delta4-isomerase, EC 5.3.3.1
   5-Androstene-3,17-dione <-> Androstenedione  (cytosol)
   Genes: azr:CJ010_20280
Subsystem: Steroid degradation

1. Primary-Amine Oxidase, EC 1.4.3.21
   N-Methylputrescine + O2 -> 1-Methylpyrrolinium + NH3 + H2O2  (cytosol)
   Genes: kpu:KP1_2469
2. Primary-Amine Oxidase, EC 1.4.3.21
   H2O + O2 + Cadaverine -> 5-Aminopentanal + NH3 + H2O2  (cytosol)
   Genes: kpu:KP1_2469
Subsystem: Tropane, piperidine and pyridine alkaloid biosynthesis

1. Benzoyl-Coa,Nadph:Oxygen Oxidoreductase (2,3-Hydroxylating), EC 1.14.12.21, 1.14.13.208
   NADPH + O2 + H+ + Benzoyl-CoA -> 2,3-Dihydro-2,3-dihydroxybenzoyl-CoA + H2O + NADP  (cytosol)
   Genes: ppk:U875_06790
Subsystem: benzoyl-CoA degradation I (aerobic)

1. (S)-3-Hydroxybutanoyl-CoA:NADP+ oxidoreductase, EC 1.1.1.157, 1.1.1.36
   3-Hydroxybutanoyl-CoA + NADP <-> NADPH + H+ + Acetoacetyl-CoA  (cytosol)
   Genes: kpe:KPK_2993 or kpv:KPNIH29_15195 or csr:Cspa_c22690
Subsystem: acetyl-CoA fermentation to butanoate II

1. Atech2, EC 4.2.1.119, 4.2.1.17, 4.2.1.55
   3-Hydroxybutanoyl-CoA <-> H2O + Crotonyl-CoA  (cytosol)
   Genes: kqv:B8P98_15245 or dex:HWD60_13890
Subsystem: unsaturated, even numbered fatty acid beta-oxidation

1. 4-amino-5-aminomethyl-2-methylpyrimidine aminohydrolase, EC 3.5.99.2
   NH3 + Toxopyrimidine -> (4-amino-2-methylpyrimidin-5-yl)methanaminium + H2O + H+  (cytosol)
   Genes: kqv:B8P98_13560
Subsystem: base-degraded thiamine salvage

1. 2',7-dihydroxy-4',5'-methylenedioxyisoflavone reductase, EC 1.3.1.45
   Vestitone + NADP <-> 2'-Hydroformononetin + NADPH + 2 H+  (cytosol)
   Genes: aeo:O23A_p2319
Subsystem: Isoflavonoid biosynthesis

1. N-Acetyl-D-galactosaminyl-(N-acetylneuraminyl)-D-galactosyl-D- glucosylceramide N-acetylhexosaminohydrolase, EC 3.2.1.52
   GM2 + H2O <-> GM3 + N-Acetyl-beta-D-galactosamine  (cytosol)
   Genes: gdj:Gdia_1396
Subsystem: Glycosphingolipid biosynthesis - ganglio series

1. Ornithine Racemase, EC 5.1.1.10, 5.1.1.12, 5.1.1.9
   Ornithine <-> D-Ornithine  (cytosol)
   Genes: kqv:B8P98_08255
Subsystem: D-Arginine and D-ornithine metabolism

1. 4-(Ethylamino)-2-Hydroxy-6-(Isopropylamino)-1,3,5-Triazine Ethylaminohydrolase, EC 3.5.4.43, 3.5.99.3
   Hydroxyatrazine + H2O + H+ <-> N-Isopropylammelide + Ethylamine  (cytosol)
   Genes: ag:AAC45138
2. 4-(Ethylamino)-2-Hydroxy-6-(Isopropylamino)-1,3,5-Triazine Ethylaminohydrolase, EC 3.5.99.3
   2-Chloro-4-hydroxy-6-amino-1,3,5-triazine + H2O <-> Ammelide + H+ + Cl-  (cytosol)
   Genes: ag:AAC45138
Subsystem: Atrazine degradation

1. 4-Deoxy-4-Formamido-L-Arabinose-Phosphoundecaprenol Amidohydrolase, EC 3.5.1.-
   H2O + Undecaprenyl phosphate alpha-L-Ara4FN <-> Undecaprenyl phosphate alpha-L-Ara4N + Formate  (cytosol)
   Genes: kpz:KPNIH27_23835
Subsystem: polymyxin resistance

1. N-(6-Aminohexanoyl)-6-aminohexanoate amidohydrolase, EC 3.5.1.46
   N-(6-Aminohexanoyl)-6-aminohexanoate + H2O <-> 2 Epsilcapramine  (cytosol)
   Genes: ag:BAA05087
Subsystem: nylon-6 oligomer degradation

1. 4-Hydroxy-2-Oxo-Heptandioate Succinate Semialdehyde-Lyase (Pyruvate-Forming), EC 4.1.2.-, 4.1.2.52
   4-Hydroxy-2-ketopimelate <-> Pyruvate + 4-Oxobutanoate  (cytosol)
   Genes: ear:CCG31929
Subsystem: 4-hydroxyphenylacetate degradation

1. RXN-9458.ce
   2 Fe2+ [extracellular] <-> 2 Fe2+ [cytosol]
Subsystem: iron reduction and absorption

1. Acyl-Coa:Sn-Glycerol-3-Phosphate 1-O-Acyltransferase, EC 2.3.1.15
   Glycerol-3-phosphate + strcoa <-> 1-octadecanoyl-sn-glycerol 3-phosphate + CoA  (cytosol)
Subsystem: superpathway of phospholipid biosynthesis I (bacteria)

1. L-Aspartate-4-Semialdehyde Hydro-Lyase (Adding Pyruvate And Cyclizing), EC 4.2.1.52
   Pyruvate + L-Aspartate4-semialdehyde -> Dihydrodipicolinate + 2 H2O + H+  (cytosol)
Subsystem: L-lysine biosynthesis I

1. choline transport via diffusion (extracellular to periplasm)
   Choline [extracellular] <-> Choline [cytosol]
Subsystem: type IV lipoteichoic acid biosynthesis (S. pneumoniae)